Selenocysteinyl-tRNA(Sec) biosynthesis in Pseudidiomarina aestuarii

Class: Aminoacyl-tRNA biosynthesis. Proteins placed by automatic annotation (unreviewed entries).

Sub-pathway: L-seryl-tRNA(Sec) from L-serine and tRNA(Sec)
Step 1 of 1: serine--tRNA ligase (EC 6.1.1.11). Genes: serS (CWE22_02305, A0A7Z6ZTF4)
  tRNA(Sec) + L-serine + ATP = L-seryl-tRNA(Sec) + AMP + diphosphate + H(+) [RHEA:42580]
  tRNA(Ser) + L-serine + ATP = L-seryl-tRNA(Ser) + AMP + diphosphate + H(+) [RHEA:12292]
